Cell cycle organisation > organelle division > plastid division > peptidoglycan system > UDP-N-acetylmuramic acid pentapeptide formation > enzyme MurE
Tripterygium wilfordii, MapMan bin assignment (PLAZA 5.0)

Identifier: 13.6.1.8.2.3
Parent bin: Cell cycle organisation > organelle division > plastid division > peptidoglycan system > UDP-N-acetylmuramic acid pentapeptide formation

Genes assigned to this bin (1):
- TWI15G0555
